Peroxisome - Nakaseomyces glabratus
KEGG pathway cgr04146
Organism: Nakaseomyces glabratus (Eukaryotes > Fungi > Ascomycetes > Saccharomycetes)
Derived from the reference map by orthology, which does not show that the pathway is active here.
Class: Cellular Processes > Transport and catabolism

Peroxisomes are essential organelles that play a key role in redox signalling and lipid homeostasis. They contribute to many crucial metabolic processes such as fatty acid oxidation, biosynthesis of ether lipids and free radical detoxification. The biogenesis of peroxisomes starts with the early peroxins PEX3, PEX16 and PEX19 and proceeds via several steps. The import of membrane proteins into peroxisomes needs PEX19 for recognition, targeting and insertion via docking at PEX3. Matrix proteins in the cytosol are recognized by peroxisomal targeting signals (PTS) and transported to the docking complex at the peroxisomal membrane. Peroxisomes' deficiencies lead to severe and often fatal inherited peroxisomal disorders (PD). PDs are usually classified in two groups. The first group is disorders of peroxisome biogenesis which include Zellweger syndrome, and the second group is single peroxisomal enzyme deficiencies.

## Interactions and regulation (reference wiring, genes placed by orthology)
* PEX1 is linked to PEX6 (relation type not given).
* PEX7 is linked to PEX5B/PEX5 (relation type not given).
* PEX5B/PEX5 is linked to PEX14 (relation type not given).
* PEX13 is linked to PEX14 (relation type not given).

## Genes
* PEX3 (2891172): PEX3 [K13336]
* PEX19 (2887222): PEX19 [K13337]
* PEX1 (2888733): PEX1 [K13338; EC 3.6.4.-]
* PEX6 (2887074): PEX6 [K13339; EC 3.6.4.-]
* PEX7 (2886673): PEX7 [K13341]
* PEX5B (2889938): PEX5B [K13342]
* PEX5 (2890061): PEX5 [K13342]
* PEX14 (2887380): PEX14 [K13343]
* PEX13 (2886406): PEX13 [K13344]
* PEX12 (2891722): PEX12 [K13345]
* PEX10 (2891284): PEX10 [K13346; EC 2.3.2.27]
* PEX2 (2889156): PEX2 [K06664; EC 2.3.2.27, 2.3.2.36]
* GVI51_B03355 (2886647): uncharacterized protein [K13348]
* PEX11 (2887121): PEX11 [K13352]
* GVI51_D04719 (2887129): uncharacterized protein [K13354]
* GVI51_M03113 (2891496): uncharacterized protein [K12261; EC 4.1.2.63]
* GVI51_A03575 (2886280): uncharacterized protein [K00232; EC 1.3.3.6]
* GVI51_H06677 (2888768): uncharacterized protein [K07513; EC 2.3.1.16]
* GVI51_H07975 (2888438): uncharacterized protein [K13237; EC 1.3.1.124]
* GVI51_D00231 (2886972): uncharacterized protein [K15628; EC 7.6.2.4]
* (ALD),: peroxisomal long-chain fatty acid import protein [EC:7.6.2.4]
* GVI51_M02299 (2891458): uncharacterized protein [K15628; EC 7.6.2.4]
* GVI51_H09361 (2888759): uncharacterized protein [K01897; EC 6.2.1.3]
* GVI51_I09735 (2889275): uncharacterized protein [K01897; EC 6.2.1.3]
* GVI51_K07139 (2890400): uncharacterized protein [K01897; EC 6.2.1.3]
* GVI51_F04697 (2887801): uncharacterized protein [K13239; EC 5.3.3.8]
* GVI51_M05643 (2891641): uncharacterized protein [K03426; EC 3.6.1.22]
* GVI51_C04785 (2886927): uncharacterized protein [K00624; EC 2.3.1.7]
* GVI51_I08151 (2889402): uncharacterized protein [K00624; EC 2.3.1.7]
* GVI51_J11649 (2889468): uncharacterized protein [K00624; EC 2.3.1.7]
* GVI51_K01617 (2890028): uncharacterized protein [K00624; EC 2.3.1.7]
* GVI51_F03553 (2887740): uncharacterized protein [K00869; EC 2.7.1.36]
* GVI51_K12353 (2890415): uncharacterized protein [K00830; EC 2.6.1.44, 2.6.1.45, 2.6.1.51]
* GVI51_B04829 (2886496): uncharacterized protein [K00031; EC 1.1.1.42]
* IDP1 (2887212): IDP1 [K00031; EC 1.1.1.42]
* GVI51_H03443 (2888820): uncharacterized protein [K00031; EC 1.1.1.42]
* CTA1 (2890076): CTA1 [K03781; EC 1.11.1.6]
* SOD1 (2886862): SOD1 [K04565; EC 1.15.1.1]
* GVI51_A02145 (2886421): mitochondrial 37S ribosomal protein mS43 [K04564; EC 1.15.1.1]
* GVI51_C04433 (2886883): mitochondrial 37S ribosomal protein mS42 [K04564; EC 1.15.1.1]
* GVI51_E04059 (2887492): uncharacterized protein [K04564; EC 1.15.1.1]
